Organism: Zea mays CML228
Source: MaizeGDB_E2P2_CML228 E2P2 pathway table (computationally predicted pathway/genome database)

Steps:
1. acetyl-CoA + a [carboxyl-carrier protein dimer]-N6-carboxybiotinyl-L-lysine => malonyl-CoA + a [biotin carboxyl-carrier-protein dimer]-N6-biotinyl-L-lysine (EC 2.1.3.15)
   no enzyme is linked to this step in the database
2. malonyl-CoA + a soluble [acyl-carrier protein] => coenzyme A + a malonyl-[acp] (EC 2.3.1.39)
   no enzyme is linked to this step in the database
3. acetyl-CoA + a malonyl-[acp] + H+ => an acetoacetyl-[acp] + coenzyme A + CO2 (EC 2.3.1.180)
   enzyme: beta-ketoacyl-[acyl-carrier-protein] synthase III, encoded by Zm00022ab069230, Zm00022ab197780, Zm00022ab413060, Zm00022ab438530

Genes (4): Zm00022ab069230, Zm00022ab197780, Zm00022ab413060, Zm00022ab438530

Pathway name: fatty acid biosynthesis initiation I

Identifier: PWY-4381
Synonyms: de novo fatty acid biosynthesis, initial reactions; fatty acid biosynthesis initiation (bacteria and plants)
Pathway class: Fatty Acid Biosynthesis Initiation
Linked pathways: an acetoacetyl-[acp] -> palmitate biosynthesis II (bacteria and plants) -> fatty acid elongation -- saturated; acetyl-CoA -> pyruvate decarboxylation to acetyl CoA
Evidence in the reference record: experimental

Summary (from the reference record of this pathway):
Plant fatty acids are synthesized mainly in leaf mesophyll cells, seeds, and oil-accumulating fruits. The process occurs mainly in plastids, although mitochondria are also capable of synthesizing fatty acids [PMID 14660674]. The initial condensation of an acetyl group and a malonyl group to give rise to acetoacetyl-ACP is carried out by the condensing enzyme β-ketoacyl-[acp] synthase III. This plant enzyme specifically uses a malonyl-[acp] and acetyl-CoA. There is no evidence for the existence of a other enzymes capable of using acetyl-ACP, as seen in bacteria (see superpathway of fatty acid biosynthesis initiation) [PMID 12624762]. acetyl-CoA carboxylase complex is the controlling point for the flux of carbon into lipids. It is a biotin-containing multi-enzyme complex with two activities, biotin carboxylase and carboxyl transferase, catalyzing two half reactions condensing HCO3- with acetyl-CoA to yield malonyl-CoA: 1) a [biotin carboxyl-carrier-protein dimer]-N6-biotinyl-L-lysine + hydrogen carbonate + ATP => phosphate + a [carboxyl-carrier protein dimer]-N6-carboxybiotinyl-L-lysine + ADP + H+ (biotin carboxylase) 2) acetyl-CoA + a [carboxyl-carrier protein dimer]-N6-carboxybiotinyl-L-lysine => malonyl-CoA + a [biotin carboxyl-carrier-protein dimer]-N6-biotinyl-L-lysine (carboxyl transferase) Plants generally have two isoforms of acetyl-CoA carboxylase, the heteromeric form and the homomeric form. The heteromeric form (seen here) is plastid-localized and is involved in fatty acid biosynthesis. The homomeric form is cytosolic and is involved in very-long-chain fatty acid biosynthesis and synthesis of flavonoids.
